Urea cycle in Acinetobacter radioresistens WC A 157
Subsystem of AGORA2 Acinetobacter radioresistens WC A 157, a genome-scale metabolic model of Acinetobacter radioresistens WC A 157, version 2.01. It holds 8 reactions and 13 genes.

- Acetyl-CoA + L-glutamate → N-acetyl-L-glutamate(2-) + CoA + H+ in the cytosol. N-acetylglutamate synthase (EC 2.3.1.1), encoded by 903900.3.2356_19_1.peg or 903900.3.2356_19_1.peg or 903900.3.833_1.peg.
- N(2)-acetyl-L-ornithine + H2O ⇌ Acetate + Ornithine in the cytosol. Acetylornithine deacetylase, reversible (EC 3.5.1.14, 3.5.1.16), encoded by 903900.3.1062_8.peg or 903900.3.1247_14.peg or 903900.3.1969_10.peg.
- L-arginine + Glycine ⇌ guanidinoacetic acid + Ornithine in the cytosol. Glycine Amidinotransferase, Cytosolic (EC 2.1.4.1), encoded by ACINWCA157_RS07215 or WP_005406479.1.
- Carbamoyl phosphate + Ornithine ⇌ L-citrulline + H+ + phosphate in the cytosol. ornithine carbamoyltransferase (EC 2.1.3.3), encoded by 903900.3.202_21.peg.
- H+ + Ornithine → CO2 + Putrescine in the cytosol. Ornithine Decarboxylase (EC 4.1.1.17), encoded by WP_005406770.1 or WP_004668307.1 or ACINWCA157_RS10035.
- 2-acetamido-5-oxopentanoate + NADP+ + phosphate ⇌ N-acetyl-L-gamma-glutamyl phosphate(3-) + H+ + NADPH in the cytosol. N-acetyl-g-glutamyl-phosphate reductase (EC 1.2.1.38), encoded by 903900.3.1737.peg.
- L-Glutamate 5-semialdehyde → 1-Pyrroline-5-carboxylate + H2O + H+ in the cytosol. L-Glutamate 5-Semialdehyde Dehydratase (Spontaneous), no gene assigned.
- L-glutamine + Pyruvate → 2-oxoglutaramate + L-alanine in the cytosol. L-Glutamine:Pyruvate Aminotransferase (EC 2.6.1.15), encoded by WP_005406392.1.